L-alanine degradation via dehydrogenase pathway in Sporosarcina luteola

Class: Amino-acid degradation. Proteins placed by automatic annotation (unreviewed entries).

Sub-pathway: NH(3) and pyruvate from L-alanine
Step 1 of 1: alanine dehydrogenase (EC 1.4.1.1). Genes: ald (SLU01_05260, A0A511Z438)
  L-alanine + NAD(+) + H2O = pyruvate + NH4(+) + NADH + H(+) [RHEA:18405]
